# Klebsiella oxytoca 2020CK-00213

Carbohydrate-active enzymes of this genome, by CAZy family (locus or protein name [GenBank protein]).
Taxonomy ID: 571
Lineage: cellular organisms; Bacteria; Pseudomonadati; Pseudomonadota; Gammaproteobacteria; Enterobacterales; Enterobacteriaceae; Klebsiella
Glycoside Hydrolases (GH) in 25 proteins; GlycosylTransferases (GT) in 5 proteins; Polysaccharide Lyases (PL) in 1 proteins; Carbohydrate Esterases (CE) in 1 proteins; Auxiliary Activitys (AA) in 1 proteins; Carbohydrate-Binding Modules (CBM) in 4 proteins

GH2 (3): PVK22_03205 (EbgA) [WDQ06476.1]; PVK22_30485 (LacZ) [WDQ09122.1]; PVK22_13875 [WDQ08419.1]
GH4 (1): PVK22_25840 [WDQ05352.1]
GH13 (2): PVK22_14785 (TreY) [WDQ08585.1]; PVK22_10550 (AmyA) [WDQ07817.1]
GH19+CBM73 (1): PVK22_23510 [WDQ04913.1]
GH24 (4): PVK22_03410 [WDQ06515.1]; PVK22_11080 [WDQ08679.1]; PVK22_14025 [WDQ08446.1]; PVK22_01200 [WDQ06104.1]
GH28 (2): PVK22_22715 [WDQ04777.1]; PVK22_21390 [WDQ04533.1]
GH53 (1): PVK22_21930 [WDQ04627.1]
GH63 (1): PVK22_03180 (YgjK) [WDQ06472.1]
GH78 (1): PVK22_15280 [WDQ03415.1]
GH105 (1): PVK22_10715 [WDQ07842.1]
GH108 (3): PVK22_16010 [WDQ03547.1]; PVK22_24555 [WDQ05117.1]; PVK22_12005 [WDQ08075.1]
GH127 (1): PVK22_08650 [WDQ07470.1]
GH186 (2): PVK22_17625 (MdoG) [WDQ03844.1]; PVK22_15625 [WDQ03475.1]
GHnc (1): PVK22_17425 (YceG) [WDQ03807.1]
GT2 (1): PVK22_00655 [WDQ06002.1]
GT4 (3): PVK22_09940 [WDQ07712.1]; PVK22_00670 [WDQ06005.1]; PVK22_23190 [WDQ04859.1]
GT9 (1): PVK22_00690 [WDQ06009.1]
PL17 (1): PVK22_11495 [WDQ07988.1]
CE8 (1): PVK22_19690 [WDQ04224.1]
AA10+CBM73 (1): PVK22_25805 (GbpA) [WDQ05345.1]
CBM48+GH13 (1): PVK22_21505 (GlgB) [WDQ04548.1]
CBMnc (1): PVK22_12635 [WDQ08188.1]